Urea degradation in Planosporangium flavigriseum

Class: Nitrogen metabolism. Proteins placed by automatic annotation (unreviewed entries).

Sub-pathway: CO(2) and NH(3) from urea (urease route)
Step 1 of 1: urease (EC 3.5.1.5). Genes: ureC (Pfl04_27600, A0A8J3PLC2), ureB (Pfl04_27610, A0A8J3PLZ1)
  urea + 2 H2O + H(+) = hydrogencarbonate + 2 NH4(+) [RHEA:20557]
